Cysteine and methionine metabolism - Ornithinimicrobium faecis
KEGG pathway ofa00270
Organism: Ornithinimicrobium faecis (Prokaryotes > Bacteria > Actinomycetota > Ornithinimicrobium)
Projected from a reference pathway through KEGG orthologs, so not all of it need apply to this organism.
Class: Metabolism > Amino acid metabolism

Methionine biosynthesis, aspartate => homoserine => methionine (module M00017, complete in this genome)
Step 1: L-Aspartate => 4-Phospho-L-aspartate. ATP + L-Aspartate <=> ADP + 4-Phospho-L-aspartate (R00480, EC 2.7.2.4). Catalysed by aspartate kinase: NF556_12240, NF556_14695.
Step 2: 4-Phospho-L-aspartate => L-Aspartate 4-semialdehyde. L-Aspartate 4-semialdehyde + Orthophosphate + NADP+ <=> 4-Phospho-L-aspartate + NADPH + H+ (R02291, EC 1.2.1.11). Catalysed by aspartate-semialdehyde dehydrogenase: NF556_14700.
Step 3: L-Aspartate 4-semialdehyde <=> L-Homoserine. L-Homoserine + NAD+ <=> L-Aspartate 4-semialdehyde + NADH + H+ (R01773, EC 1.1.1.3). Catalysed by homoserine dehydrogenase: NF556_17375. Alternatively: L-Homoserine + NADP+ <=> L-Aspartate 4-semialdehyde + NADPH + H+ (R01775, EC 1.1.1.3). Catalysed by homoserine dehydrogenase: NF556_17375.
Step 4: L-Homoserine <=> O-Succinyl-L-homoserine. Succinyl-CoA + L-Homoserine <=> CoA + O-Succinyl-L-homoserine (R01777, EC 2.3.1.46). Catalysed by homoserine O-acetyltransferase/O-succinyltransferase: NF556_01170, NF556_02545.
Step 5: O-Succinyl-L-homoserine => L-Cystathionine. O-Succinyl-L-homoserine + L-Cysteine <=> L-Cystathionine + Succinate (R03260, EC 2.5.1.48). Catalysed by cystathionine gamma-synthase: metB (NF556_08025), NF556_12315, NF556_20255.
Step 6: From the product of step 3: L-Homoserine => O-Phospho-L-homoserine. ATP + L-Homoserine <=> ADP + O-Phospho-L-homoserine (R01771, EC 2.7.1.39). Catalysed by homoserine kinase: thrB (NF556_15945).
Step 7: O-Phospho-L-homoserine => L-Cystathionine. Reaction R13363. No gene is listed for this step.
Step 8: L-Cystathionine => L-Homocysteine. L-Cystathionine + H2O <=> L-Homocysteine + Ammonia + Pyruvate (R01286, EC 4.4.1.13). Catalysed by cysteine-S-conjugate beta-lyase: NF556_01870.
Step 9: L-Homocysteine => L-Methionine. 5-Methyltetrahydrofolate + L-Homocysteine <=> Tetrahydrofolate + L-Methionine (R00946, EC 2.1.1.13). Catalysed by 5-methyltetrahydrofolate--homocysteine methyltransferase: metH (NF556_03280).

Cysteine biosynthesis, serine => cysteine (module M00021, complete in this genome)
Step 1: L-Serine <=> O-Acetyl-L-serine. L-Serine + Acetyl-CoA <=> O-Acetyl-L-serine + CoA (R00586, EC 2.3.1.30). Catalysed by serine O-acetyltransferase: cysE (NF556_01860).
Step 2: O-Acetyl-L-serine + Hydrogen sulfide => L-Cysteine. O-Acetyl-L-serine + Hydrogen sulfide <=> L-Cysteine + Acetate (R00897, EC 2.5.1.47). Catalysed by cysteine synthase: cysK (NF556_01855).

Methionine degradation (module M00035, partly present)
Step 1: L-Methionine => S-Adenosyl-L-methionine. Orthophosphate + Diphosphate + S-Adenosyl-L-methionine <=> ATP + L-Methionine + H2O (R00177, EC 2.5.1.6). Catalysed by S-adenosylmethionine synthetase: metK (NF556_11805).
Step 2: S-Adenosyl-L-methionine => S-Adenosyl-L-homocysteine. Reaction R04858. No gene is listed for this step.
Step 3: S-Adenosyl-L-homocysteine => L-Homocysteine. S-Adenosyl-L-homocysteine + H2O <=> Adenosine + L-Homocysteine (R00192, EC 3.13.2.1). Catalysed by adenosylhomocysteinase: ahcY (NF556_13925).
Step 4: L-Serine + L-Homocysteine => L-Cystathionine. L-Serine + L-Homocysteine <=> L-Cystathionine + H2O (R01290, EC 4.2.1.22). Catalysed by cystathionine beta-synthase: NF556_12320.

Further reactions
* 5'-Methylthioadenosine => 5-Methylthio-D-ribose. 5'-Methylthioadenosine + H2O <=> Adenine + 5-Methylthio-D-ribose (R01401, EC 3.2.2.9). Catalysed by adenosylhomocysteine nucleosidase: NF556_06715.
* 5-Methylthio-D-ribose => S-Methyl-5-thio-D-ribose 1-phosphate. ATP + 5-Methylthio-D-ribose <=> ADP + S-Methyl-5-thio-D-ribose 1-phosphate (R04143, EC 2.7.1.100). Catalysed by 5-methylthioribose kinase: mtnK (NF556_16165).
* 5'-Methylthioadenosine => S-Methyl-5-thio-D-ribose 1-phosphate. 5'-Methylthioadenosine + Orthophosphate <=> Adenine + S-Methyl-5-thio-D-ribose 1-phosphate (R01402, EC 2.4.2.28). Catalysed by purine-nucleoside/S-methyl-5'-thioadenosine phosphorylase / adenosine deaminase: pgeF (NF556_07575).
* S-Methyl-5-thio-D-ribose 1-phosphate <=> S-Methyl-5-thio-D-ribulose 1-phosphate (R04420, EC 5.3.1.23). Catalysed by methylthioribose-1-phosphate isomerase: mtnA (NF556_16145).
* S-Adenosyl-L-homocysteine => S-Ribosyl-L-homocysteine. S-Adenosyl-L-homocysteine + H2O <=> S-Ribosyl-L-homocysteine + Adenine (R00194, EC 3.2.2.9). Catalysed by adenosylhomocysteine nucleosidase: NF556_06715.
* L-Methionine => Methanethiol. L-Methionine + H2O <=> Methanethiol + Ammonia + 2-Oxobutanoate (R00654, EC 4.4.1.11). Catalysed by methionine-gamma-lyase: NF556_18785.
* Methanethiol => L-Methionine. O-Acetyl-L-homoserine + Methanethiol <=> L-Methionine + Acetate (R00651, EC 2.5.1.49). Catalysed by O-acetylhomoserine (thiol)-lyase: NF556_02550.
* S-Methyl-5-thio-D-ribulose 1-phosphate <=> S-Methyl-1-thio-D-xylulose 5-phosphate (R12718, EC 5.3.3.23). Catalysed by S-methyl-5-thioribulose 1-phosphate isomerase: NF556_16130.
* L-Homoserine => O-Acetyl-L-homoserine. Acetyl-CoA + L-Homoserine <=> CoA + O-Acetyl-L-homoserine (R01776, EC 2.3.1.31). Catalysed by homoserine O-acetyltransferase/O-succinyltransferase: NF556_01170, NF556_02545.
* O-Acetyl-L-homoserine => L-Homocysteine. O-Acetyl-L-homoserine + Hydrogen sulfide <=> L-Homocysteine + Acetate (R01287, EC 2.5.1.49). Catalysed by O-acetylhomoserine (thiol)-lyase: NF556_02550.
* O-Acetyl-L-homoserine => L-Homocysteine. O-Acetyl-L-homoserine + Thiosulfate + Thioredoxin + H+ <=> L-Homocysteine + Sulfite + Thioredoxin disulfide + Acetate (R02026). Catalysed by cystathionine gamma-synthase: metB, NF556_12315, NF556_20255; O-acetylhomoserine (thiol)-lyase: NF556_02550.
* O-Acetyl-L-homoserine => L-Cystathionine. O-Acetyl-L-homoserine + L-Cysteine <=> L-Cystathionine + Acetate (R03217, EC 2.5.1.48). Catalysed by cystathionine gamma-synthase: metB, NF556_12315, NF556_20255.
* O-Succinyl-L-homoserine => 2-Oxobutanoate. O-Succinyl-L-homoserine + H2O <=> 2-Oxobutanoate + Succinate + Ammonia (R00999, EC 2.5.1.48). Catalysed by cystathionine gamma-synthase: metB, NF556_12315, NF556_20255.
* 2-Oxobutanoate <=> (S)-2-Aminobutanoate. (S)-2-Aminobutanoate + 2-Oxoglutarate <=> 2-Oxobutanoate + L-Glutamate (R10991, EC 2.6.1.42). Catalysed by branched-chain amino acid aminotransferase: NF556_10125, NF556_16975.
* O-Succinyl-L-homoserine => L-Homocysteine. O-Succinyl-L-homoserine + Hydrogen sulfide <=> L-Homocysteine + Succinate (R01288, EC 2.5.1.48). Catalysed by cystathionine gamma-synthase: metB, NF556_12315, NF556_20255.
* L-Cysteine <=> Pyruvate. L-Cysteine + H2O <=> Hydrogen sulfide + Pyruvate + Ammonia (R00782, EC 4.4.1.13). Catalysed by cysteine-S-conjugate beta-lyase: NF556_01870.
* 3-Sulfino-L-alanine => 3-Sulfinylpyruvate. 3-Sulfino-L-alanine + 2-Oxoglutarate <=> 3-Sulfinylpyruvate + L-Glutamate (R02619, EC 2.6.1.1). Catalysed by aspartate aminotransferase: NF556_04345, NF556_06635.
* Mercaptopyruvate => Pyruvate. Mercaptopyruvate + Thioredoxin <=> Hydrogen sulfide + Pyruvate + Thioredoxin disulfide (R03105, EC 2.8.1.2). Catalysed by thiosulfate/3-mercaptopyruvate sulfurtransferase: NF556_10500, NF556_12515.
* L-Cysteine <=> Mercaptopyruvate. L-Cysteine + 2-Oxoglutarate <=> Mercaptopyruvate + Glutamate (R00896, EC 2.6.1.1). Catalysed by aspartate aminotransferase: NF556_04345, NF556_06635.
* L-Cysteate <=> 3-Sulfopyruvate. L-Cysteate + 2-Oxoglutarate <=> 3-Sulfopyruvate + L-Glutamate (R02433, EC 2.6.1.1). Catalysed by aspartate aminotransferase: NF556_04345, NF556_06635.
* L-Cystine => Thiocysteine. L-Cystine + H2O <=> Pyruvate + Ammonia + Thiocysteine (R02408, EC 4.4.1.13). Catalysed by cysteine-S-conjugate beta-lyase: NF556_01870.
* O-Phospho-L-serine <=> 3-Phosphonooxypyruvate. O-Phospho-L-serine + 2-Oxoglutarate <=> 3-Phosphonooxypyruvate + L-Glutamate (R04173, EC 2.6.1.52). Catalysed by phosphoserine aminotransferase: serC (NF556_12940).
* 3-Phosphonooxypyruvate <=> 3-Phospho-D-glycerate. 3-Phospho-D-glycerate + NAD+ <=> 3-Phosphonooxypyruvate + NADH + H+ (R01513, EC 1.1.1.95). Catalysed by D-3-phosphoglycerate dehydrogenase / 2-oxoglutarate reductase: NF556_12945.
* O-Phospho-L-serine => L-Cysteine. O-Phospho-L-serine + Hydrogen sulfide <=> L-Cysteine + Orthophosphate (R07274, EC 2.5.1.47). Catalysed by cysteine synthase: cysK.
* 1-Aminocyclopropane-1-carboxylate => 2-Oxobutanoate. 1-Aminocyclopropane-1-carboxylate + H2O <=> 2-Oxobutanoate + Ammonia (R00997, EC 3.5.99.7). Catalysed by 1-aminocyclopropane-1-carboxylate deaminase: NF556_20680.
* (2R)-3-Sulfolactate <=> 3-Sulfopyruvate. (2R)-3-Sulfolactate + NAD+ <=> 3-Sulfopyruvate + NADH + H+ (R07136, EC 1.1.1.37). Catalysed by malate dehydrogenase: NF556_14305.

Modules complete in this genome
* Cysteine biosynthesis, serine => cysteine (M00021)
* Methionine biosynthesis, aspartate => homoserine => methionine (M00017)
